2126346.6 (emmamglass/ProbioticsAndWomensHealth): Galactose metabolism
Organism: Peterkaempfera bronchialis
15 reactions and 35 genes.
The model file names no subsystems; reactions are grouped by the subsystem or pathway that their identifiers have in BiGG, VMH, KEGG or MetaCyc, so a group may be only a fragment of its pathway.
Gene identifiers with a prefix, such as bcet:V910_101259, appear to be sequence matches in KEGG and can belong to other species.

- UDP-glucose <=> UDP-galactose in the cytosol. 4-epimerase (EC 5.1.3.2), encoded by bcet:V910_101259 or dra:DR_0711 or stri:C7M71_018735 or ace:Acel_0471 or mtu:Rv0806c or fri:FraEuI1c_6905 or stri:C7M71_012410 or tcb:TCARB_0883 or stri:C7M71_017490 or stri:C7M71_003330 or stri:C7M71_018845 or erf:FIU90_05980.
- D-Galactose 1-phosphate + UDP-glucose <=> UDP-galactose + Glucose-1-phosphate in the cytosol. UDPglucose:alpha-D-galactose-1-phosphate uridylyltransferase (EC 2.7.7.12), encoded by stri:C7M71_018730.
- beta-Lactose + H2O <=> beta D-Galactose + ALPHA-D-GLUCOSE in the cytosol. Lactose galactohydrolase (EC 3.2.1.108), encoded by gma:AciX8_3725 or sur:STAUR_1759 or stri:C7M71_003860 or ttj:TTHB032 or jag:GJA_582 or tte:TTE0061.
- Melibiose + H2O <=> alpha-D-Galactose + ALPHA-D-GLUCOSE in the cytosol. Melibiose Galactohydrolase (EC 3.2.1.22), encoded by sauo:BV401_33215 or stri:C7M71_004370 or kau:B6264_26150 or mcab:HXZ27_03205 or stri:C7M71_004910.
- Melitose + H2O <=> Sucrose + alpha-D-Galactose in the cytosol. R06070 (EC 3.2.1.-, 3.2.1.22), encoded by sauo:BV401_33215 or stri:C7M71_004370 or kau:B6264_26150 or mcab:HXZ27_03205 or stri:C7M71_004910.
- H2O + Sucrose <=> D-Fructose + ALPHA-D-GLUCOSE in the cytosol. Sucrose Alpha-Glucohydrolase (EC 3.2.1.10, 3.2.1.20, 3.2.1.26), encoded by gwc:GWCH70_0704 or sna:Snas_3307 or dco:SAMEA4475696_1400 or stri:C7M71_003830 or stri:C7M71_004580 or stri:C7M71_003790.
- Stachyose + H2O <=> Melitose + alpha-D-Galactose in the cytosol. R03634 (EC 3.2.1.22), encoded by sauo:BV401_33215 or stri:C7M71_004370 or kau:B6264_26150 or mcab:HXZ27_03205 or stri:C7M71_004910.
- Manninotriose + H2O <=> Galactose + Melibiose in the cytosol. Manninotriose Galactohydrolase (EC 3.2.1.22), encoded by sauo:BV401_33215 or stri:C7M71_004370 or kau:B6264_26150 or mcab:HXZ27_03205 or stri:C7M71_004910.
- Galactosylglycerol + H2O <=> Glycerol + Galactose in the cytosol. Galactosylglycerol Galactohydrolase (EC 3.2.1.22), encoded by sauo:BV401_33215 or stri:C7M71_004370 or kau:B6264_26150 or mcab:HXZ27_03205 or stri:C7M71_004910.
- Melibiitol + H2O <=> Sorbitol + Galactose in the cytosol. Melibiitol Galactohydrolase (EC 3.2.1.22), encoded by sauo:BV401_33215 or stri:C7M71_004370 or kau:B6264_26150 or mcab:HXZ27_03205 or stri:C7M71_004910.
- Epimelibiose + H2O <=> D-Mannose + Galactose in the cytosol. Epimelibiose Galactohydrolase (EC 3.2.1.22), encoded by sauo:BV401_33215 or stri:C7M71_004370 or kau:B6264_26150 or mcab:HXZ27_03205 or stri:C7M71_004910.
- Galactinol + H2O <=> Galactose + L-Inositol in the cytosol. 3-O-Alpha-D-Galactosyl-1D-Myo-Inositol Galactohydrolase (EC 3.2.1.22), encoded by sauo:BV401_33215 or stri:C7M71_004370 or kau:B6264_26150 or mcab:HXZ27_03205 or stri:C7M71_004910.
- ATP + Galactose <=> ADP + H+ + D-Galactose 1-phosphate in the cytosol. ATP:D-galactose 1-phosphotransferase (EC 2.7.1.6), encoded by stri:C7M71_018740.
- D-Tagatose 6-phosphate + ATP <=> D-Tagatose 1,6-biphosphate + ADP + H+ in the cytosol. ATP:D-tagatose-6-phosphate 1-phosphotransferase (EC 2.7.1.11, 2.7.1.144, 2.7.1.56), encoded by ksk:KSE_51540 or stri:C7M71_006385 or stri:C7M71_001845.
- Dulcose + NAD <=> D-Tagatose + NADH + H+ in the cytosol. Galactitol:NAD+ 2-oxidoreductase (EC 1.1.1.16), encoded by mcb:Mycch_2957.